Fructose and mannose metabolism in Desnuesiella massiliensis mt10
Subsystem of EMBL GEMs Desnuesiella massiliensis mt10, a genome-scale metabolic model of Desnuesiella massiliensis mt10. It holds 4 reactions and 5 genes.
The model file names no subsystems; reactions are grouped by the subsystem or pathway that their identifiers have in BiGG, VMH, KEGG or MetaCyc, so a group may be only a fragment of its pathway.

reaction | equation | compartment | EC | gene rule | PMID
FBA2: D Fructose 1 phosphate D glyceraldehyde 3 phosphate lyase | D-Fructose 1-phosphate ⇌ Dihydroxyacetone phosphate + D-Glyceraldehyde | cytosol | 4.1.2.13 | WP_055669109.1 or WP_055669641.1 | -
MAN1PT: Mannose 1 phosphate guanylyltransferase | GTP + H+ + D-Mannose 1-phosphate → GDP-D-mannose + Diphosphate | cytosol | 2.7.7.13 | WP_055666517.1 or WP_055668140.1 | -
RMNt: L-rhamnose transport via proton symport | H+ [extracellular space] + L-Rhamnose [extracellular space] → H+ [cytosol] + L-Rhamnose [cytosol] | several | - | - | -
SBTD_D2: D sorbitol dehydrogenase  D fructose producing | NAD+ + D-Sorbitol → D-Fructose + H+ + NADH | cytosol | 1.1.1.15 | WP_055669642.1 | -